TRAF3: predicted functional interactions
Reactome functional interaction network. Organism: Homo sapiens.

- TRAF3 has a predicted functional interaction (classifier score) with CREB1 (0.91), CSNK1E (0.91), IL17RA (0.91), MALT1 (0.91), MYD88 (0.91), OTUD7B (0.91), PTPN6 (0.91), PYCARD (0.91), RIPK1 (0.91), SYK (0.91), TNFRSF1A (0.89), TNFRSF4 (0.91), TNFRSF9 (0.91), TRAF3IP2 (0.91), TRAF5 (0.95), TRIM24 (0.91).